# Phytohormone action > signalling peptides > NCRP (non-cysteine-rich-peptide) category > GLV/RGF/CLEL-peptide activity > RGF-peptide receptor (RGFR)

Organism: Aquilegia oxysepala
Source: MapMan bin assignment (PLAZA 5.0)

Genes assigned to this bin (4):
Aqoxy2G03846, Aqoxy3G01098, Aqoxy4G02306, Aqoxy6G00436

Identifier: 11.10.1.8.2
Parent bin: Phytohormone action > signalling peptides > NCRP (non-cysteine-rich-peptide) category > GLV/RGF/CLEL-peptide activity
